A KEGG organism pathway
Organism: Chthonomonas calidirosea (Prokaryotes > Bacteria > Armatimonadota > Chthonomonas)
Projected from a reference pathway through KEGG orthologs, so not all of it need apply to this organism.

Reaction sequence 1
1. D-Fructose 6-phosphate => D-Glucosamine 6-phosphate. L-Glutamine + D-Fructose 6-phosphate <=> L-Glutamate + D-Glucosamine 6-phosphate (R00768, EC 2.6.1.16). Catalysed by glutamine---fructose-6-phosphate transaminase (isomerizing): CCALI_01817, CCALI_02663.
2. D-Glucosamine 6-phosphate <=> alpha-D-Glucosamine 1-phosphate. alpha-D-Glucosamine 1-phosphate <=> D-Glucosamine 6-phosphate (R02060, EC 5.4.2.10). Catalysed by phosphoglucosamine mutase: CCALI_00039.
3. alpha-D-Glucosamine 1-phosphate => N-Acetyl-alpha-D-glucosamine 1-phosphate. Acetyl-CoA + alpha-D-Glucosamine 1-phosphate <=> CoA + N-Acetyl-alpha-D-glucosamine 1-phosphate (R05332, EC 2.3.1.157). Catalysed by bifunctional UDP-N-acetylglucosamine pyrophosphorylase / glucosamine-1-phosphate N-acetyltransferase: CCALI_02275.
4. N-Acetyl-alpha-D-glucosamine 1-phosphate => UDP-N-acetyl-alpha-D-glucosamine. UTP + N-Acetyl-alpha-D-glucosamine 1-phosphate <=> Diphosphate + UDP-N-acetyl-alpha-D-glucosamine (R00416, EC 2.7.7.23). Catalysed by bifunctional UDP-N-acetylglucosamine pyrophosphorylase / glucosamine-1-phosphate N-acetyltransferase: CCALI_02275.
5. UDP-N-acetyl-alpha-D-glucosamine => UDP-N-acetyl-3-(1-carboxyvinyl)-D-glucosamine. Phosphoenolpyruvate + UDP-N-acetyl-alpha-D-glucosamine <=> UDP-N-acetyl-3-(1-carboxyvinyl)-D-glucosamine + Orthophosphate (R00660, EC 2.5.1.7). Catalysed by UDP-N-acetylglucosamine 1-carboxyvinyltransferase: CCALI_02339.
6. UDP-N-acetyl-3-(1-carboxyvinyl)-D-glucosamine => UDP-N-acetylmuramate. UDP-N-acetylmuramate + NAD+ <=> UDP-N-acetyl-3-(1-carboxyvinyl)-D-glucosamine + NADH + H+ (R03191, EC 1.3.1.98). Catalysed by UDP-N-acetylmuramate dehydrogenase: CCALI_01055. Alternatively: UDP-N-acetylmuramate + NADP+ <=> UDP-N-acetyl-3-(1-carboxyvinyl)-D-glucosamine + NADPH + H+ (R03192, EC 1.3.1.98). Catalysed by UDP-N-acetylmuramate dehydrogenase: CCALI_01055.

Reaction sequence 2
1. D-Fructose 6-phosphate <=> D-Mannose 6-phosphate. D-Mannose 6-phosphate <=> D-Fructose 6-phosphate (R00772, EC 5.3.1.8). Catalysed by glucose/mannose-6-phosphate isomerase: CCALI_01352.
2. D-Mannose 6-phosphate <=> D-Mannose 1-phosphate (R01818, EC 5.4.2.8). Catalysed by phosphomannomutase: CCALI_02772; mannose-1-phosphate guanylyltransferase / phosphomannomutase: CCALI_01963.
3. D-Mannose 1-phosphate <=> GDP-mannose. GTP + D-Mannose 1-phosphate <=> Diphosphate + GDP-mannose (R00885, EC 2.7.7.13). Catalysed by mannose-1-phosphate guanylyltransferase: CCALI_01513; mannose-1-phosphate guanylyltransferase / phosphomannomutase: CCALI_01963.

Reaction sequence 3
1. alpha-D-Galactose => alpha-D-Galactose 1-phosphate. ATP + alpha-D-Galactose <=> ADP + alpha-D-Galactose 1-phosphate (R01092, EC 2.7.1.6). Catalysed by galactokinase: CCALI_00732, CCALI_01780.
2. alpha-D-Galactose 1-phosphate <=> UDP-alpha-D-galactose. UDP-glucose + alpha-D-Galactose 1-phosphate <=> D-Glucose 1-phosphate + UDP-alpha-D-galactose (R00955, EC 2.7.7.12). Catalysed by UDPglucose--hexose-1-phosphate uridylyltransferase: CCALI_02065.

Reaction sequence 4 (genes listed for only part of it)
1. alpha-D-Glucose => alpha-D-Glucose 6-phosphate. ATP + alpha-D-Glucose <=> ADP + alpha-D-Glucose 6-phosphate (R01786, EC 2.7.1.2). Catalysed by glucokinase: CCALI_00205, CCALI_02839.
2. alpha-D-Glucose 6-phosphate <=> D-Glucose 1-phosphate. Reaction R00959. No gene is listed for this step.
3. D-Glucose 1-phosphate <=> UDP-glucose. UTP + D-Glucose 1-phosphate <=> Diphosphate + UDP-glucose (R00289, EC 2.7.7.9). Catalysed by UTP--glucose-1-phosphate uridylyltransferase: CCALI_01908, CCALI_02299.

Further reactions
* 1,6-Anhydro-N-acetyl-beta-muramate => N-Acetylmuramic acid 6-phosphate. ATP + 1,6-Anhydro-N-acetyl-beta-muramate + H2O <=> ADP + N-Acetylmuramic acid 6-phosphate (R12755, EC 2.7.1.170). Catalysed by anhydro-N-acetylmuramic acid kinase: CCALI_02834.
* UDP-glucose => UDP-glucuronate. UDP-glucose + H2O + 2 NAD+ <=> UDP-glucuronate + 2 NADH + 2 H+ (R00286, EC 1.1.1.22). Catalysed by UDPglucose 6-dehydrogenase: CCALI_00727.
* UDP-glucose <=> UDP-alpha-D-galactose (R00291, EC 5.1.3.2). Catalysed by UDP-glucose 4-epimerase: CCALI_00572.
* UDP-N-acetyl-alpha-D-glucosamine <=> UDP-N-acetyl-D-galactosamine (R00418, EC 5.1.3.7). Catalysed by UDP-N-acetylglucosamine/UDP-N-acetyl-alpha-D-glucosaminouronate 4-epimerase: CCALI_02167.
* UDP-N-acetyl-alpha-D-glucosamine <=> UDP-N-acetyl-D-mannosamine (R00420, EC 5.1.3.14). Catalysed by UDP-N-acetylglucosamine 2-epimerase (non-hydrolysing): CCALI_02485.
* N-Acetyl-D-mannosamine 6-phosphate <=> N-Acetyl-D-glucosamine 6-phosphate. N-Acetyl-D-glucosamine 6-phosphate <=> N-Acetyl-D-mannosamine 6-phosphate (R02087, EC 5.1.3.9). Catalysed by N-acylglucosamine-6-phosphate 2-epimerase: CCALI_00125.
* N-Acetyl-D-glucosamine 6-phosphate => D-Glucosamine 6-phosphate. N-Acetyl-D-glucosamine 6-phosphate + H2O <=> D-Glucosamine 6-phosphate + Acetate (R02059, EC 3.5.1.25). Catalysed by N-acetylglucosamine-6-phosphate deacetylase: CCALI_00486.
* N-Acetylmuramic acid 6-phosphate <=> N-Acetyl-D-glucosamine 6-phosphate. (R)-Lactate + N-Acetyl-D-glucosamine 6-phosphate <=> N-Acetylmuramic acid 6-phosphate + H2O (R08555, EC 4.2.1.126). Catalysed by N-acetylmuramic acid 6-phosphate etherase: CCALI_01696.
* alpha-D-Glucose 6-phosphate <=> beta-D-Fructose 6-phosphate (R02740, EC 5.3.1.9). Catalysed by glucose-6-phosphate isomerase: CCALI_00158; glucose/mannose-6-phosphate isomerase: CCALI_01352.
* alpha-D-Glucose 6-phosphate <=> D-Fructose 6-phosphate (R13199, EC 5.3.1.9). Catalysed by glucose-6-phosphate isomerase: CCALI_00158; glucose/mannose-6-phosphate isomerase: CCALI_01352.
* D-Glucose 1-phosphate <=> CDP-glucose. CTP + D-Glucose 1-phosphate <=> Diphosphate + CDP-glucose (R00956, EC 2.7.7.33). Catalysed by glucose-1-phosphate cytidylyltransferase: CCALI_01662.
* D-Glucose 1-phosphate => dTDP-glucose. dTTP + D-Glucose 1-phosphate <=> Diphosphate + dTDP-glucose (R02328, EC 2.7.7.24). Catalysed by glucose-1-phosphate thymidylyltransferase: CCALI_00573.
* Arabinan => L-Arabinose. Arabinan + H2O <=> Arabinan + L-Arabinose (R01762, EC 3.2.1.55). Catalysed by alpha-L-arabinofuranosidase: CCALI_00907, CCALI_02151.

The pathway described above: Amino sugar and nucleotide sugar metabolism - Chthonomonas calidirosea
KEGG pathway ccz00520
Class: Metabolism > Glycan biosynthesis and metabolism

Modules complete in this genome
* UDP-Gal biosynthesis, Gal => UDP-Gal (M00554)
* UDP-GlcNAc biosynthesis, prokaryotes, Fru-6P => UDP-GlcNAc (M00909)
* UDP-MurNAc biosynthesis, Fru-6P => UDP-MurNAc (M00995)
* GDP-Man biosynthesis, Fru-6P => GDP-Man (M01000)
